Lactose degradation in Streptococcus symci

Class: Carbohydrate metabolism. Proteins placed by automatic annotation (unreviewed entries).

Sub-pathway: D-galactose 6-phosphate and beta-D-glucose from lactose 6-phosphate
Step 1 of 1: 6-phospho-beta-galactosidase (EC 3.2.1.85). Genes: lacG (FJN11_04960, A0A501P8F7)
  a 6-phospho-beta-D-galactoside + H2O = D-galactose 6-phosphate + an alcohol [RHEA:24568]
